1-deoxy-D-xylulose 5-phosphate biosynthesis in Methylocapsa palsarum

Class: Metabolic intermediate biosynthesis. Proteins placed by automatic annotation (unreviewed entries).

Sub-pathway: 1-deoxy-D-xylulose 5-phosphate from D-glyceraldehyde 3-phosphate and pyruvate
Step 1 of 1: 1-deoxy-D-xylulose-5-phosphate synthase (EC 2.2.1.7). Genes: dxs (SAMN05444581_102105, A0A1I3WSC4)
  D-glyceraldehyde 3-phosphate + pyruvate + H(+) = 1-deoxy-D-xylulose 5-phosphate + CO2 [RHEA:12605]
